Xylan degradation in Verticillium longisporum

Class: Glycan degradation. Proteins placed by automatic annotation (unreviewed entries).

Other members. Genes: BN1708_009236 (A0A0G4KFG4), BN1708_002167 (A0A0G4KM66), BN1708_003792 (A0A0G4KY68), BN1708_011741 (A0A0G4L2X7), BN1708_017979 (A0A0G4LLP6), BN1708_003793 (A0A0G4LPW8), BN1708_003787 (A0A0G4LQ32), BN1708_003786 (A0A0G4LQU7)
